MapMan bin: RNA processing > pre-RNA splicing > spliceosome assembly and disassembly > RNA helicase activities > RNA helicase (Prp16)
Species: Cucumis sativus
Database: MapMan bin assignment (MapMan store resource 536)
Identifier: 16.1.5.1.5
Parent bin: RNA processing > pre-RNA splicing > spliceosome assembly and disassembly > RNA helicase activities

Genes assigned to this bin (1):
- csav3_7g027360
